Pathway: Galactose metabolism - Ornithinimicrobium cryptoxanthini
KEGG pathway ocp00052
Organism: Ornithinimicrobium cryptoxanthini (Prokaryotes > Bacteria > Actinomycetota > Ornithinimicrobium)
Genes are placed on KEGG's reference pathway by orthology. The organism may not use every step.
Class: Metabolism > Carbohydrate metabolism

[Reactions]
* UDP-alpha-D-galactose <=> UDP-glucose. UDP-glucose <=> UDP-alpha-D-galactose (R00291, EC 5.1.3.2). Catalysed by UDP-glucose 4-epimerase: galE (NF557_00780), NF557_02110, NF557_02900.
* D-Tagatose 6-phosphate <=> D-Tagatose 1,6-bisphosphate. D-Tagatose 6-phosphate + ATP <=> D-Tagatose 1,6-bisphosphate + ADP (R03236, EC 2.7.1.11). Catalysed by ATP-dependent phosphofructokinase / diphosphate-dependent phosphofructokinase: NF557_12440, NF557_16795.
* alpha-D-Glucose <=> alpha-D-Glucose 6-phosphate. ATP + alpha-D-Glucose <=> ADP + alpha-D-Glucose 6-phosphate (R01786, EC 2.7.1.2). Catalysed by glucokinase: NF557_03455, NF557_06540, NF557_06545.
* Sucrose => D-Glucose + D-Fructose. Sucrose + H2O <=> D-Fructose + D-Glucose (R00801, EC 3.2.1.20). Catalysed by alpha-glucosidase: NF557_02855, NF557_12705.
* D-Glucose 1-phosphate <=> UDP-glucose. UTP + D-Glucose 1-phosphate <=> Diphosphate + UDP-glucose (R00289, EC 2.7.7.9). Catalysed by UTP--glucose-1-phosphate uridylyltransferase: NF557_14675.
* D-Glucose 1-phosphate <=> alpha-D-Glucose 6-phosphate (R00959, EC 5.4.2.2). Catalysed by phosphoglucomutase: pgm (NF557_13495).
